Organism: Callithrix jacchus

Ligands in cell-cell communication lists:
- NLGN2: listed by ConnectomeDB2025; inferred from the human pair; PMID 29742426

Receptor: LHFPL4